Serine biosynthesis in Raoultella ornithinolytica B6

Genome GCF_000367425.1 (Gammaproteobacteria); 4 of 4 orthologous groups present.

- SerA, Phosphoglycerate dehydrogenase (COG0111; EC 1.1.1.95): RORB6_RS00975 (WP_015583766.1, 378 aa), RORB6_RS09335 (WP_004860461.1, 312 aa), RORB6_RS11885 (WP_004859441.1, 342 aa), RORB6_RS22920 (WP_004867414.1, 410 aa), RORB6_RS24545 (WP_015585908.1, 310 aa)
- SerC, Phosphoserine aminotransferase (COG1932; EC 2.6.1.52): RORB6_RS10405 (WP_015584796.1, 362 aa)
- SerB, Phosphoserine phosphatase (COG0560; EC 3.1.3.3): RORB6_RS00130 (WP_015583692.1, 211 aa), RORB6_RS13775 (WP_015585067.1, 220 aa), RORB6_RS15260 (WP_004857669.1, 323 aa)
- GlyA, Glycine/serine hydroxymethyltransferase (COG0112; EC 2.1.2.1): RORB6_RS00175 (WP_004866418.1, 417 aa)
